Organism: Helicobacter canadensis MIT 98-5491
Category: Metabolite Pathway / Metabolic
Propagated by homology from SMP0002100

Proteins
ATP synthase subunit alpha

Genes in the diagram
HCAN_0962, atpA

Compounds and other labels in the diagram
Glucose 6-phosphate; Hydrogen Ion; Magnesium; Phosphate; Protein; Trehalose; Uridine 5'-diphosphate; Uridine diphosphate glucose; Water; α,α-trehalose; α,α-Trehalose 6-phosphate

Description
Trehalose is a disaccharide made of two glucose molecules that can be used as a store of energy, as well as water retention and protection from freezing at low temperatures. In this pathway, glucose-6-phosphate from the galactose metabolism pathway combines with uridine diphosphate glucose to form alpha,alpha-trehalose 6-phosphate, as well as uridine 5’-diphosphate and a hydrogen ion as byroducts in a reaction catalyzed by alpha,alpha-trehalose-phosphate synthase [UDP-forming]. Following this, alpha,alpha-trehalose 6-phosphate is converted to alpha,alpha-trehalose following the hydrolytic cleavage of its phosphate group by trehalose-phosphate phosphatase. Alpha,alpha-trehalose can then function as energy stores until it is broken down as a part of the trehalose degradation pathway when needed.

Pathway: Trehalose Biosynthesis I (SMP0496145)